Cadherin signaling - Xiphias gladius (swordfish)
KEGG pathway xgl04519
Organism: Xiphias gladius (swordfish) (Eukaryotes > Animals > Fishes > other Teleostei)
Projected from a reference pathway through KEGG orthologs, so not all of it need apply to this organism.

Interactions and regulation (reference wiring, genes placed by orthology)
- Key: -> activation, -| inhibition, => induced expression, =| repressed expression, --- binding, -+- dissociation, ..> indirect effect, -/- lost interaction, ... state change.
- the complex of wasf1 + 120798341 [ABI2] + brk1 + nckap1/nckap1l + cyfip2/cyfip1 -> arpc5b group (arpc5b, arpc4, arpc3, arpc1b, arpc1a, actr3b, actr2a, arpc2, 120798705 [ARPC5], 120783110 [ARPC4], zgc:86896, 120798336 [ACTR3], 120801582 [ACTR3], 120796664 [ACTR2], zgc:101810)
- arpc5b group -> actb1/actb2/120804648 [ACTB_G1]
- wnt16 group (wnt16, wnt4, wnt4b, wnt1, wnt2, wnt3, wnt3a, wnt5b, wnt6b, wnt7aa, wnt7bb, wnt7ba, wnt7ab, wnt8b, wnt10a, wnt10b, wnt11, wnt9a, wnt9b, 120783295 [WNT2], 120803502 [WNT2], 120803916 [WNT5], 120785483 [WNT8], 120785739 [WNT8]) -> the complex of lrp5/lrp6 + fzd9b group (fzd9b, fzd10, fzd2, fzd8a, fzd5, fzd3a, fzd1, fzd4, 120799392 [FZD5_8], 120789120 [FZD3], 120787540 [FZD1_7], 120801303 [FZD1_7], 120783604 [FZD6])
- the complex of lrp5/lrp6 + fzd9b group -> dvl2 group (dvl2, 120792502 [DVL], 120799136 [DVL], 120803573 [DVL])
- dvl2 group -| the complex of gsk3ba + axin1 group (axin1, axin2, 120800151 [AXIN1], 120800791 [AXIN2]) + apc2/apc
- cdh2 group (cdh2, cdh4, cdh5, cdh10a, cdh11, cdh13, cdh15, cdh16, cdh17, cdh26.1, cdh27, cdh23, cdh22, cdh1, 120790556 [CDH2], 120803805 [CDH4], 120789803 [CDH7], 120789770 [CDH18], 120790230 [CDH20], 120793396 [CDH1]) -+- ctnnd1 group (ctnnd1, ctnnd2a, ctnnd2b, 120785103 [CTNND1]); ctnnb1/120786289 [CTNNB1]
- ctnnd1 group -| rhoab group (rhoab, rhoaa, rhoca, 120803515 [RHOA], 120803517 [RHOA], 120807293 [RHOA])
- rhoab group -> rock1/rock2a/120788791 [ROCK2]
- rock1/rock2a/120788791 [ROCK2] -> ikbkb group (ikbkb, ikbkg, 120794257 [IKBKA], 120796054 [IKBKA]) (indirect effect)
- ikbkb group -> nfkbiab/120787843 [NFKBIA] (phosphorylation)
- nfkbiab/120787843 [NFKBIA] -+- the complex of 120785165 [NFKB1] + rela
- ctnnb1/120786289 [CTNNB1] -> ctnnb1/120786289 [CTNNB1] (indirect effect)
- ctnnb1/120786289 [CTNNB1] -+- ctnna1/ctnna2
- ctnnb1/120786289 [CTNNB1] -> the complex of lef1 group (lef1, tcf7, tcf7l2, tcf7l1b, 120806258 [TCF7L1]) + crebbpb group (crebbpb, ep300b, crebbpa, 120794208 [EP300])
- ctnna1/ctnna2 -| ikbkb group
- gsk3ba -| ctnnb1/120786289 [CTNNB1] (phosphorylation)
- the complex of 120785654 [PCDHB] + 120785181 [PCDHGC] -| ptk2bb/120798377 [PTK2B]; ptk2aa/120784342 [PTK2]
- ptk2bb/120798377 [PTK2B] -| rac1a group (rac1a, rac1b, rac2, rac3b)
- ptk2bb/120798377 [PTK2B] -| gsk3ba (phosphorylation)
- rac1a group -> wasf1
- 120785181 [PCDHGC] -> axin1 group (indirect effect)
- axin1 group -> the complex of gsk3ba + apc2/apc + csnk1a1
- 120785181 [PCDHGC] -| ctnnb1/120786289 [CTNNB1]
- ppp1r1b/120794552 [PPP1R1B] -| ppp1caa group (ppp1caa, ppp1cab, ppp1cc, 120788951 [PPP1C], 120795095 [PPP1C], 120797028 [PPP1C])
- cdh2 group --- ctnnb1/120786289 [CTNNB1]; jupb/120800165 [JUP]; ctnnd1 group
- cdh2 group -> egfra/erbb2/120789875 [EGFR]; fgfr1a/fgfr1b; met; flt4/kdr; igf1ra/120790593 [IGF1R]; pdgfra/pdgfrb/120802843 [PDGFRB]
- ctnnd1 group -> arhgap35a/arhgap35b
- arhgap35a/arhgap35b -| rhoab group
- jupb/120800165 [JUP] --- ctnna1/ctnna2
- ctnna1/ctnna2 --- 120784313 [AJUBA]; actb1/actb2/120804648 [ACTB_G1]; fmn1 group (fmn1, afdna, lima1a, tjp1a, tjp1b, actn4, actn1, 120795361 [FMN1], 120795482 [AF6], 120807341 [LIMA1], 120794148 [VCL], 120796049 [VCL])
- ctnna1/ctnna2 -> the complex of wwc1 + nf2b/nf2a
- 120784313 [AJUBA] -> the complex of tead1b group (tead1b, tead1a, tead3a, tead3b, 120792898 [TEAD]) + yap1/120802621 [YAP1] (indirect effect)
- 120784313 [AJUBA] -| the complex of lats1/lats2 + mob1a/120806530 [MOB1]
- the complex of lats1/lats2 + mob1a/120806530 [MOB1] -| the complex of tead1b group + yap1/120802621 [YAP1] (phosphorylation)
- fmn1 group --- actb1/actb2/120804648 [ACTB_G1]
- ctnnb1/120786289 [CTNNB1] --- ctnna1/ctnna2
- wwc1 -> the complex of lats1/lats2 + mob1a/120806530 [MOB1]
- nf2b/nf2a -> the complex of sav1 + stk3
- the complex of sav1 + stk3 -> lats1/lats2 (phosphorylation)
- pcdh11 group (pcdh11, pcdh20l, pcdh7b, pcdh7a, pcdh20, pcdh1a, 120785162 [PCDHD1], 120789538 [PCDHD1]) -| ppp1caa group; ctnnb1/120786289 [CTNNB1]
- pcdh10b group (pcdh10b, pcdh19, pcdh12, pcdh17, pcdh10a, pcdh18a, pcdh8.1, pcdh8.2, 120785771 [PCDH12_17_18], si:ch73-233f7.1, 120799340 [PCDH12_17_18], 120801737 [PCDH12_17_18], 120803179 [PCDH12_17_18]) -> the complex of gsk3ba + apc2/apc + csnk1a1 (indirect effect)
- pcdh10b group -> taok1a group (taok1a, taok2b, taok1b, taok3a, taok3b, 120786453 [TAO])
- pcdh10b group --- cdh2/cdh11/120790556 [CDH2]
- mapk14b group (mapk14b, mapk12a, mapk11, mapk13, mapk14a, 120800214 [P38], zgc:171775) -> the complex of cdh2/120790556 [CDH2] + pcdh10b group + taok1a group
- egfra/erbb2/120789875 [EGFR] -> rras group (rras, rras2, mrasa, kras, 120792735 [HRAS], zgc:55558) (indirect effect)
- rras group -> raf1a
- raf1a -> map2k1/map2k2a/map2k2b (phosphorylation)
- map2k1/map2k2a/map2k2b -> mapk3/mapk1 (phosphorylation)
- pcdh10b group --- cdh2/120790556 [CDH2]; the complex of wasf1 + 120798341 [ABI2] + brk1 + nckap1/nckap1l + cyfip2/cyfip1
- the complex of wasf1 + 120798341 [ABI2] + brk1 + nckap1/nckap1l + cyfip2/cyfip1 -> arpc5b group
- actb1/actb2/120804648 [ACTB_G1] -> cdh2/120790556 [CDH2]; gabrr2a group (gabrr2a, gabrr3a, gabra6a, gabra4, gabra5, gabra2a, gabra6b, gabra1, gabra3, gabrb2a, gabrb3, gabrb1, gabrd, gabrg1, gabrg2, gabrzb, gabrb4, 120788742 [GABRR], 120789628 [GABRR], 120795533 [GABRR], 120785205 [GABRA], 120798045 [GABRA], 120798044 [GABRB], 120802599 [GABRB], 120790876 [GABRG], 120797902 [GABRG], 120785391 [GABRP]) (indirect effect)
- pcdh10b group --- gabrr2a group
- erbin -| shoc2
- shoc2 -> rras group
- pkp1a/pkp1b -| the complex of ywhaqb group (ywhaqb, ywhaba, ywhae1, ywhag2, ywhag1, 120784186 [YWHAB_Q_Z], 120786203 [YWHAB_Q_Z], 120804520 [YWHAB_Q_Z], 120802438 [YWHAE]) + yap1/120802621 [YAP1]
- pkp2 -> yap1/120802621 [YAP1] (indirect effect)
- 120794181 [PCDH15]/120796251 [PCDH15] --- cdh23
- cdh23 --- ush1c/ush1ga/120794863 [USH1G]
- ush1c/ush1ga/120794863 [USH1G] --- myo1eb group (myo1eb, myo1g, myo1ea, myo1f, myo1d, myo1b, myo1ca, myo1ha, myo1hb, myo7ab, 120791535 [MYO1], 120791763 [MYO7A])
- cdh23 --- 120794181 [PCDH15]/120796251 [PCDH15]
- 120794181 [PCDH15]/120796251 [PCDH15] --- the complex of lhfpl5a group (lhfpl5a, lhfpl3, lhfpl4b, lhfpl5b, lhfpl4a, lhfpl2a, 120791567 [LHFPL], 120792885 [LHFPL], 120805814 [LHFPL]) + tmie + tmc4 group (tmc4, tmc6a, tmc6b, tmc8, tmc5, tmc1, tmc2b, tmc2a, 120789619 [TMC], 120800877 [TMC]) + cib2/120792073 [CIB2]
- wnt16 group -> the complex of lrp5/lrp6 + fzd9b group
- the complex of lrp5/lrp6 + fzd9b group -> ctnnb1/120786289 [CTNNB1] (indirect effect)
- ctnnb1/120786289 [CTNNB1] -> the complex of lef1 group + crebbpb group
- the complex of 120790329 [DSG2] + dsc2l --- the complex of pkp1a/pkp1b/pkp2 + dspa + jupb/120800165 [JUP]
- the complex of 120790329 [DSG2] + dsc2l -> gja1b; scn3b group (scn3b, scn1ba, scn1bb, scn2b, scn4ba, scn4bb, si:ch211-225p5.8, 120789913 [SCN5A], 120798554 [SCN5A]) (indirect effect)
- the complex of pkp1a/pkp1b/pkp2 + dspa + jupb/120800165 [JUP] --- krt94 group (krt94, krt15, krt98, krt18a.1, krt1-c5, krt8, ngs, desmb, desma, vimr2, 120783277 [KRT1], 120788328 [KRT1], 120788332 [KRT1], 120788334 [KRT1], 120788340 [KRT1], 120798114 [KRT1], 120799782 [KRT1], 120800235 [KRT1], 120803637 [KRT1], si:ch211-243g18.2, 120783362 [KRT2], 120783476 [KRT2], 120798115 [KRT2], 120803831 [KRT2], 120803849 [KRT2], si:dkey-222f2.1, 120799273 [VIM], 120807420 [VIM])
- jupb/120800165 [JUP] -| ctnnb1/120786289 [CTNNB1]
- dchs1a/dchs2/dchs1b --- 120785677 [FAT4]
- 120785677 [FAT4] --- amotl2a/120799252 [AMOTL]; the complex of 120797153 [MPDZ]/si:dkey-92j12.5 + pals1b/pals1a; rerea/rereb
- celsr3/celsr2/celsr1a --- the complex of celsr3/celsr2/celsr1a + 120798138 [VANGL]/120798652 [VANGL]
- fat2 group (fat2, fat3a, fat1a, 120802277 [FAT1_3]) --- rerea/rereb; nckap1 group (nckap1, nckap1l, cyfip2, cyfip1, brk1, wasf1, 120798341 [ABI2]); evlb group (evlb, evla, enah, vaspb, 120803147 [VASP])
- 120798138 [VANGL]/120798652 [VANGL] -> prickle1a group (prickle1a, prickle1b, prickle3, prickle2b, 120804345 [PRICKLE])
- wnt5b/wnt11/120803916 [WNT5] -> the complex of celsr3/celsr2/celsr1a + fzd9b group
- the complex of celsr3/celsr2/celsr1a + fzd9b group -> the complex of dvl2 group + ankrd6b/ankrd6a
- the complex of dvl2 group + ankrd6b/ankrd6a -> daam1a/daam2/120788714 [DAAM]
- the complex of dvl2 group + ankrd6b/ankrd6a -> rac1a group (indirect effect)
- daam1a/daam2/120788714 [DAAM] -+- rhoab group
- rhoab group -> mapk9 group (mapk9, mapk8b, mapk8a, mapk10) (indirect effect)
- rac1a group -> mapk9 group (indirect effect)

Genes
- 120783295: protein Wnt-2b-A-like [K00182]
- wnt2 (120793276): protein Wnt-2 [K00182]
- 120803502: protein Wnt-2b-A [K00182]
- wnt3 (120794296): proto-oncogene Wnt-3 isoform X1 [K00312]
- wnt3a (120799082): protein Wnt-3a [K00312]
- wnt4 (120783310): protein Wnt-4a [K00408]
- wnt4b (120784138): wingless-type MMTV integration site family, member 4b [K00408]
- wnt5b (120800084): protein Wnt-5b isoform X1 [K00444]
- 120803916: protein Wnt-5a-like [K00444]
- wnt6b (120801651): protein Wnt-6 [K00445]
- wnt7aa (120782936): wingless-type MMTV integration site family, member 7Aa [K00572]
- wnt7bb (120793213): protein Wnt-7b isoform X1 [K00572]
- wnt7ba (120797972): protein Wnt-7b [K00572]
- wnt7ab (120803312): protein Wnt-7a [K00572]
- 120785483: protein Wnt-8-like [K00714]
- 120785739: protein Wnt-8a-like [K00714]
- wnt8b (120796564): protein Wnt-8b [K00714]
- wnt9a (120799476): protein Wnt-9a isoform X1 [K01064]
- wnt9b (120804761): protein Wnt-9b [K01064]
- wnt10a (120801483): protein Wnt-10a [K01357]
- wnt10b (120804473): protein Wnt-10b isoform X1 [K01357]
- wnt11 (120802216): protein Wnt-11 [K01384]
- wnt16 (120797252): protein Wnt-16 isoform X1 [K01558]
- apc2 (120790340): adenomatosis polyposis coli protein [K02085]
- apc (120806227): adenomatosis polyposis coli protein [K02085]
- ctnnb1 (120784650): catenin beta-1 isoform X1 [K02105]
- 120786289: catenin beta 1 [K02105]
- axin1 (120788410): axin 1 [K02157]
- 120800151: axin 1 [K02157]
- fzd2 (120786430): frizzled-2 [K02235]
- fzd3a (120788869): frizzled-3a isoform X1 [K02329]
- 120789120: frizzled-3-like [K02329]
- 120792502: segment polarity protein dishevelled homolog DVL-3 [K02353]
- dvl2 (120797479): segment polarity protein dishevelled homolog DVL-2 [K02353]
- 120799136: segment polarity protein dishevelled homolog DVL-3-like [K02353]
- 120803573: segment polarity protein dishevelled homolog DVL-1-like [K02353]
- fzd4 (120791869): frizzled-4 [K02354]
- fzd8a (120790062): frizzled-8a [K02375]
- 120799392: frizzled-8-like [K02375]
- fzd5 (120801072): frizzled-5 [K02375]
- 120783604: frizzled-6-like [K02376]
- fzd1 (120784461): frizzled-1 isoform X1 [K02432]
- 120787540: frizzled-7-like [K02432]
- 120801303: frizzled-7-A-like [K02432]
- 120785165: nuclear factor NF-kappa-B p105 subunit [K02580]
- tcf7 (120803038): transcription factor 7 isoform X1 [K02620]
- 120792735: GTPase HRas [K02833]
- fzd9b (120792378): frizzled-9b [K02842]
- fzd10 (120804651): frizzled-10 [K02842]
- lrp5 (120792947): low density lipoprotein receptor-related protein 5/6 [K03068]
- lrp6 (120802718): low density lipoprotein receptor-related protein 5/6 [K03068]
- gsk3ba (120801452): glycogen synthase kinase-3 beta isoform X1 [K03083; EC 2.7.11.26]
- wnt1 (120804475): protein Wnt-1 [K03209]
- 120789875: melanoma receptor tyrosine-protein kinase-like [K04361; EC 2.7.10.1]
- egfra (120798813): epidermal growth factor receptor [K04361; EC 2.7.10.1]
- fgfr1a (120805029): fibroblast growth factor receptor 1-A isoform X1 [K04362; EC 2.7.10.1]
- fgfr1b (120806286): fibroblast growth factor receptor 1b [K04362; EC 2.7.10.1]
- pdgfra (120790742): platelet-derived growth factor receptor alpha isoform X1 [K04363; EC 2.7.10.1]
- raf1a (120803375): raf-1 proto-oncogene, serine/threonine kinase a isoform X1 [K04366; EC 2.7.11.1]
- map2k1 (120793562): dual specificity mitogen-activated protein kinase kinase 1 isoform X1 [K04368; EC 2.7.12.2]
- map2k2a (120791009): dual specificity mitogen-activated protein kinase kinase 2a [K04369; EC 2.7.12.2]
- map2k2b (120798627): dual specificity mitogen-activated protein kinase kinase 2b [K04369; EC 2.7.12.2]
- mapk3 (120782944): mitogen-activated protein kinase 3 [K04371; EC 2.7.11.24]
- mapk1 (120805165): mitogen-activated protein kinase 1 [K04371; EC 2.7.11.24]
- axin2 (120788281): axin 2 [K04385]
- 120800791: axin 2 [K04385]
- rac1a (120794829): ras-related C3 botulinum toxin substrate 1 [K04392]
- rac1b (120807312): ras-related C3 botulinum toxin substrate 1b [K04392]
- cdc42l (120784131): cell division cycle 42, like [K04393]
- 120786424: cell division control protein 42 homolog [K04393]
- 120803711: cell division control protein 42 homolog isoform X1 [K04393]
- cdc42 (120807080): cell division control protein 42 homolog isoform X1 [K04393]
- stk3 (120786763): serine/threonine-protein kinase 3 [K04412]
- 120786453: serine/threonine-protein kinase TAO2-like isoform X1 [K04429; EC 2.7.11.1]
- taok1a (120792435): serine/threonine-protein kinase TAO1 [K04429; EC 2.7.11.1]
- taok2b (120794080): serine/threonine-protein kinase TAO2 isoform X1 [K04429; EC 2.7.11.1]
- taok1b (120802241): serine/threonine-protein kinase TAO1 [K04429; EC 2.7.11.1]
- taok3a (120805152): serine/threonine-protein kinase TAO3 isoform X1 [K04429; EC 2.7.11.1]
- taok3b (120806489): serine/threonine-protein kinase TAO3 [K04429; EC 2.7.11.1]
- mapk9 (120785433): mitogen-activated protein kinase 9 [K04440; EC 2.7.11.24]
- mapk8b (120794394): mitogen-activated protein kinase 8 [K04440; EC 2.7.11.24]
- mapk8a (120796205): mitogen-activated protein kinase 8 isoform X1 [K04440; EC 2.7.11.24]
- mapk10 (120806753): mitogen-activated protein kinase 10 [K04440; EC 2.7.11.24]
- mapk14b (120783206): mitogen-activated protein kinase 14B isoform X1 [K04441; EC 2.7.11.24]
- mapk12a (120792797): mitogen-activated protein kinase 12 [K04441; EC 2.7.11.24]
- mapk11 (120798605): mitogen-activated protein kinase 11 [K04441; EC 2.7.11.24]
- 120800214: mitogen-activated protein kinase 12-like [K04441; EC 2.7.11.24]
- mapk13 (120803801): mitogen-activated protein kinase 13 [K04441; EC 2.7.11.24]
- zgc:171775 (120803829): STKc_p38 domain-containing protein [K04441; EC 2.7.11.24]
- mapk14a (120803885): mitogen-activated protein kinase 14A isoform X1 [K04441; EC 2.7.11.24]
- 120794257: inhibitor of nuclear factor kappa-B kinase subunit alpha-like [K04467; EC 2.7.11.10]
- 120796054: inhibitor of nuclear factor kappa-B kinase subunit alpha-like [K04467; EC 2.7.11.10]
- tcf7l1b (120805718): transcription factor 7-like 1-B isoform X1 [K04490]
- 120806258: transcription factor 7-like 1 [K04490]
- tcf7l2 (120794076): transcription factor 7-like 2 isoform X1 [K04491]
- lef1 (120800237): lymphoid enhancer-binding factor 1 isoform X1 [K04492]
- crebbpb (120783384): CREB binding protein b isoform X1 [K04498; EC 2.3.1.48]
- ep300b (120788269): histone acetyltransferase p300 isoform X1 [K04498; EC 2.3.1.48]
- 120794208: histone acetyltransferase p300-like isoform X1 [K04498; EC 2.3.1.48]
- crebbpa (120799899): CREB-binding protein isoform X1 [K04498; EC 2.3.1.48]
- psen1 (120795817): presenilin-1 [K04505; EC 3.4.23.-]
- 120798138: vang-like protein 1 isoform X1 [K04510]
- 120798652: vang-like protein 2 [K04510]
- prickle1a (120793000): prickle [K04511]
- prickle1b (120797787): prickle [K04511]
- 120804345: prickle [K04511]
- prickle3 (120804498): prickle [K04511]
- prickle2b (120807280): prickle [K04511]
- 120788714: disheveled-associated activator of morphogenesis 1-like isoform X1 [K04512]
- daam1a (120795050): disheveled-associated activator of morphogenesis 1 [K04512]
- daam2 (120795077): disheveled-associated activator of morphogenesis 2 isoform X1 [K04512]
- 120803515: rho-related GTP-binding protein RhoA-D isoform X1 [K04513]
- 120803517: rho-related GTP-binding protein RhoA-C-like [K04513]
- rhoab (120803582): rho-related GTP-binding protein RhoA-B [K04513]
- rhoaa (120803897): rho-related GTP-binding protein RhoA-A [K04513]
- rhoca (120807153): ras homolog family member Ca [K04513]
- 120807293: rho-related GTP-binding protein RhoA-B [K04513]
- rock1 (120798555): rho-associated protein kinase 1 isoform X1 [K04514; EC 2.7.11.39]
- psen2 (120799864): presenilin-2 isoform X1 [K04522; EC 3.4.23.-]
- celsr1a (120801794): cadherin EGF LAG seven-pass G-type receptor 1 isoform X1 [K04600]
- celsr2 (120807401): cadherin EGF LAG seven-pass G-type receptor 2 [K04601]
- celsr3 (120803789): cadherin EGF LAG seven-pass G-type receptor 3 [K04602]
- 120787843: NF-kappa-B inhibitor alpha [K04734]
- nfkbiab (120795821): nuclear factor of kappa light polypeptide gene enhancer in B-cells inhibitor, alpha b [K04734]
- rela (120797026): transcription factor p65 isoform X1 [K04735]
- 120789913: sodium channel protein type 4 subunit alpha-like [K04838]
- 120798554: sodium channel protein type 4 subunit alpha B-like [K04838]
- scn1ba (120784014): sodium channel, voltage-gated, type I, beta a [K04845]
- si:ch211-225p5.8 (120784781): sodium channel subunit beta-1 isoform X1 [K04845]
- scn1bb (120786200): sodium channel, voltage-gated, type I, beta b [K04845]
- scn2b (120791814): sodium channel subunit beta-2 isoform X1 [K04846]
- scn3b (120792523): sodium channel subunit beta-3 isoform X1 [K04847]
- scn4ba (120791813): sodium channel, voltage-gated, type IV, beta a [K04848]
- scn4bb (120802206): sodium channel, voltage-gated, type IV, beta b [K04848]
- erbb2 (120794240): receptor tyrosine-protein kinase erbB-2 isoform X1 [K05083; EC 2.7.10.1]
- 120790593: insulin-like growth factor 1 receptor [K05087; EC 2.7.10.1]
- igf1ra (120793054): insulin-like growth factor 1a receptor isoform X1 [K05087; EC 2.7.10.1]
- pdgfrb (120785203): platelet-derived growth factor receptor beta isoform X1 [K05089; EC 2.7.10.1]
- 120802843: platelet-derived growth factor receptor beta-like [K05089; EC 2.7.10.1]
- flt4 (120785825): vascular endothelial growth factor receptor 3 isoform X1 [K05097; EC 2.7.10.1]
- kdr (120790993): vascular endothelial growth factor receptor 2 isoform X1 [K05098; EC 2.7.10.1]
- met (120793161): hepatocyte growth factor receptor [K05099; EC 2.7.10.1]
- ryk (120790992): tyrosine-protein kinase RYK isoform X1 [K05128; EC 2.7.10.1]
- gabra6a (120785110): gamma-aminobutyric acid receptor subunit alpha-6a [K05175]
- gabra4 (120785202): gamma-aminobutyric acid receptor subunit alpha-4 [K05175]
- 120785205: gamma-aminobutyric acid receptor subunit alpha-2 [K05175]
- gabra5 (120790582): gamma-aminobutyric acid receptor subunit alpha-5 [K05175]
- gabra2a (120795370): gamma-aminobutyric acid receptor subunit alpha-2 [K05175]
- 120798045: gamma-aminobutyric acid receptor subunit alpha-5-like [K05175]
- gabra6b (120802590): gamma-aminobutyric acid receptor subunit alpha-6 [K05175]
- gabra1 (120802593): gamma-aminobutyric acid receptor subunit alpha-1 [K05175]
- gabra3 (120803151): gamma-aminobutyric acid receptor subunit alpha-3 [K05175]
- gabrb2a (120785109): gamma-aminobutyric acid receptor subunit beta-2a isoform X1 [K05181]
- gabrb3 (120790584): gamma-aminobutyric acid receptor subunit beta-3 [K05181]
- gabrb1 (120795380): gamma-aminobutyric acid receptor subunit beta-1 isoform X1 [K05181]
- 120798044: gamma-aminobutyric acid receptor subunit beta-3-like isoform X1 [K05181]
- 120802599: gamma-aminobutyric acid receptor subunit beta-2 isoform X1 [K05181]
- gabrd (120803366): gamma-aminobutyric acid receptor subunit delta [K05184]
- 120790876: gamma-aminobutyric acid receptor subunit gamma-3 [K05186]
- gabrg1 (120795404): gamma-aminobutyric acid receptor subunit gamma-1 [K05186]
- 120797902: gamma-aminobutyric acid receptor subunit gamma-3-like [K05186]
- gabrg2 (120802476): gamma-aminobutyric acid receptor subunit gamma-2 isoform X1 [K05186]
- 120785391: gamma-aminobutyric acid receptor subunit pi [K05189]
- gabrzb (120796724): gamma-aminobutyric acid receptor subunit pi [K05189]
- 120788742: gamma-aminobutyric acid receptor subunit rho-2-like [K05190]
- 120789628: gamma-aminobutyric acid receptor subunit rho-3 [K05190]
- 120795533: gamma-aminobutyric acid receptor subunit rho-1-like [K05190]
- gabrr2a (120795716): gamma-aminobutyric acid receptor subunit rho-2a isoform X1 [K05190]
- gabrr3a (120802709): gamma-aminobutyric acid receptor subunit rho-3a [K05190]
- gabrb4 (120802578): gamma-aminobutyric acid receptor subunit beta-4 isoform X1 [K05192]
- rerea (120803565): arginine-glutamic acid dipeptide repeats protein [K05628]
- rereb (120807248): arginine-glutamic acid dipeptide repeats protein [K05628]
- 120793396: B-cadherin-like [K05689]
- cdh1 (120796800): cadherin-1 [K05689]
- 120785103: catenin (cadherin-associated protein), delta 1 [K05690]
- ctnnd1 (120799925): catenin (cadherin-associated protein), delta 1 [K05690]
- ctnna1 (120785097): catenin alpha [K05691]
- ctnna2 (120800809): catenin alpha [K05691]
- actb1 (120799714): actin, cytoplasmic 1 isoform X1 [K05692]
- 120804648: actin beta/gamma 1 [K05692]
- actb2 (120807260): actin, cytoplasmic 2 [K05692]
- actn4 (120791593): alpha-actinin-4 isoform X1 [K05699]
- actn1 (120795762): alpha-actinin-1 isoform X1 [K05699]
- 120794148: vinculin isoform X1 [K05700]
- 120796049: vinculin-like isoform X1 [K05700]
- tjp1a (120791782): tight junction protein 1 [K05701]
- tjp1b (120792999): tight junction protein 1 [K05701]
- afdna (120789305): afadin [K05702]
- 120795482: afadin [K05702]
- 120784342: focal adhesion kinase 1-like isoform X1 [K05725; EC 2.7.10.2]
- ptk2aa (120786730): protein tyrosine kinase 2aa isoform X1 [K05725; EC 2.7.10.2]
- arhgap35a (120791668): glucocorticoid receptor DNA-binding factor 1 [K05732]
- arhgap35b (120802637): glucocorticoid receptor DNA-binding factor 1 [K05732]
- enah (120788735): enabled [K05746]
- cyfip2 (120785116): cytoplasmic FMR1-interacting protein 2 [K05749]
- cyfip1 (120791035): cytoplasmic FMR1-interacting protein 1 homolog [K05749]
- nckap1 (120796255): nck-associated protein 1 [K05750]
- nckap1l (120807274): nck-associated protein 1-like [K05750]
- 120798341: abl interactor 2-like isoform X1 [K05751]
- brk1 (120783203): probable protein BRICK1 [K05752]
- wasf1 (120788923): WAS protein family, member 1 [K05753]
- arpc5b (120790967): actin-related protein 2/3 complex subunit 5b [K05754]
- 120798705: actin related protein 2/3 complex, subunit 5 [K05754]
- 120783110: actin related protein 2/3 complex, subunit 4 [K05755]
- arpc4 (120807086): actin-related protein 2/3 complex subunit 4 [K05755]
- arpc3 (120806087): actin-related protein 2/3 complex subunit 3 [K05756]
- zgc:86896 (120784547): actin-related protein 2/3 complex subunit 1A-A [K05757]
- arpc1b (120799883): actin-related protein 2/3 complex subunit 1B [K05757]
- arpc1a (120799885): actin-related protein 2/3 complex subunit 1A [K05757]
- arpc2 (120798151): actin-related protein 2/3 complex subunit 2 [K05758]
- ptk2bb (120788723): protein tyrosine kinase 2 beta, b isoform X1 [K05871; EC 2.7.10.2]
- 120798377: protein-tyrosine kinase 2-beta-like [K05871; EC 2.7.10.2]
- pals1b (120789442): MAGUK p55 subfamily member 5b isoform X1 [K06091]
- pals1a (120795733): MAGUK p55 subfamily member 5-A [K06091]
- 120797153: multiple PDZ domain protein [K06095]
- si:dkey-92j12.5 (120800223): multiple PDZ domain protein [K06095]
- amotl2a (120791142): angiomotin like [K06104]
- 120799252: angiomotin like [K06104]
- psenen (120783798): gamma-secretase subunit PEN-2 [K06170]
- ncstn (120798446): nicastrin [K06171]
- 120792040: gamma-secretase subunit Aph-1b-like [K06172]
- ppp1caa (120785759): protein phosphatase 1, catalytic subunit, alpha isozyme a [K06269; EC 3.1.3.16]
- 120788951: serine/threonine-protein phosphatase PP1-beta catalytic subunit-like [K06269; EC 3.1.3.16]
- ppp1cab (120794179): protein phosphatase 1, catalytic subunit, alpha isozyme b [K06269; EC 3.1.3.16]
- 120795095: serine/threonine-protein phosphatase PP1-beta catalytic subunit-like [K06269; EC 3.1.3.16]
- 120797028: serine/threonine-protein phosphatase PP1-beta catalytic subunit [K06269; EC 3.1.3.16]
- ppp1cc (120805583): serine/threonine-protein phosphatase PP1-gamma catalytic subunit A [K06269; EC 3.1.3.16]
- vaspb (120792202): vasodilator-stimulated phosphoprotein isoform X1 [K06274]
- 120803147: vasodilator-stimulated phosphoprotein-like isoform X1 [K06274]
- cdh5 (120796738): cadherin-5 [K06533]
- ywhae1 (120791861): tyrosine 3-monooxygenase/tryptophan 5-monooxygenase activation protein, epsilon polypeptide 1 isoform X1 [K06630]
- 120802438: 14-3-3 protein epsilon [K06630]
- mob1a (120805231): MOB kinase activator 1 [K06685]
- 120806530: MOB kinase activator 1 [K06685]
- adam10a (120789059): disintegrin and metalloproteinase domain-containing protein 10 isoform X1 [K06704; EC 3.4.24.81]
- si:ch1073-396h14.1 (120790937): disintegrin and metalloproteinase domain-containing protein 10 [K06704; EC 3.4.24.81]
- 120793207: disintegrin and metalloproteinase domain-containing protein 10-like [K06704; EC 3.4.24.81]
- 120790556: cadherin-2-like isoform X1 [K06736]
- cdh2 (120798768): cadherin-2 [K06736]
- cdh4 (120783313): cadherin 4, type 1, R-cadherin [K06797]
- 120803805: cadherin 4, type 1, R-cadherin [K06797]
- 120789803: cadherin 7, type 2 [K06799]
- cdh10a (120789714): cadherin 10, type 2, T2-cadherin [K06802]
- cdh11 (120796737): cadherin 11, type 2, OB-cadherin [K06803]
- 120789770: cadherin 18, type 2 [K06805]
- 120790230: cadherin 20, type 2 [K06807]
- cdh13 (120793783): cadherin 13, H-cadherin [K06808]
- cdh15 (120793307): cadherin 15, M-cadherin [K06809]
- cdh16 (120795068): cadherin 16, KSP-cadherin [K06810]
- cdh17 (120784374): cadherin 17, LI cadherin [K06811]
- cdh22 (120783218): cadherin 22 [K06812]
- cdh23 (120796755): cadherin-23 isoform X1 [K06813]
- ikbkb (120805086): inhibitor of nuclear factor kappa-B kinase subunit beta isoform X1 [K07209; EC 2.7.11.10]
- ikbkg (120803427): NF-kappa-B essential modulator isoform X1 [K07210]
- gja1b (120789118): gap junction alpha-1 protein [K07372]
- 120790329: desmoglein-2-like [K07597]
- dsc2l (120798490): desmocollin 2 like [K07601]
- 120783277: keratin, type I cytoskeletal 18-like [K07604]
- 120788328: keratin, type I cytoskeletal 13-like isoform X1 [K07604]
- 120788332: keratin, type I cytoskeletal 13-like isoform X1 [K07604]
- 120788334: keratin, type I cytoskeletal 13-like [K07604]
- 120788340: keratin, type I cytoskeletal 13-like [K07604]
- 120798114: keratin, type I cytoskeletal 18-like isoform X1 [K07604]
- 120799782: keratin, type I cytoskeletal 13-like [K07604]
- krt94 (120799872): keratin 94 isoform X1 [K07604]
- krt15 (120800232): keratin, type I cytoskeletal 15 [K07604]
- krt98 (120800233): keratin 98 [K07604]
- 120800235: keratin, type I cytoskeletal 50 kDa-like [K07604]
- 120803637: keratin, type I cytoskeletal 18-like [K07604]
- krt18a.1 (120803638): keratin, type I cytoskeletal 18 [K07604]
- krt1-c5 (120804659): keratin, type 1, gene c5 [K07604]
- si:ch211-243g18.2 (120806516): keratin, type I cytoskeletal 18 [K07604]
- 120783362: keratin, type II cytoskeletal 8-like [K07605]
- 120783476: intermediate filament protein ON3-like [K07605]
- 120798115: intermediate filament protein ON3-like [K07605]
- krt8 (120803714): keratin, type II cytoskeletal 8 [K07605]
- 120803831: keratin, type II cytoskeletal 8-like [K07605]
- 120803849: keratin, type II cytoskeletal 8-like [K07605]
- si:dkey-222f2.1 (120807482): intermediate filament protein ON3 [K07605]
- vimr2 (120785425): desmin [K07606]
- 120799273: vimentin A2-like [K07606]
- 120807420: vimentin-like [K07606]
- ngs (120789179): desmin [K07610]
- desmb (120798088): desmin [K07610]
- desma (120801520): desmin [K07610]
- kras (120793826): GTPase KRas isoform X1 [K07827]
- zgc:55558 (120806506): GTPase KRas [K07827]
- rras (120783704): ras-related protein R-Ras [K07830]
- rras2 (120791342): ras-related protein R-Ras2 [K07830]
- mrasa (120801691): ras-related protein M-Ras [K07831]
- rac2 (120800140): Ras-related C3 botulinum toxin substrate 2 [K07860]
- rac3b (120794754): Ras-related C3 botulinum toxin substrate 3 [K07861]
- lats1 (120789006): serine/threonine-protein kinase LATS1 isoform X1 [K08791; EC 2.7.11.1]
- lats2 (120801279): serine/threonine-protein kinase LATS2 [K08791; EC 2.7.11.1]
- csnk1a1 (120784952): casein kinase I isoform X1 [K08957; EC 2.7.11.1]
- tead1b (120791521): transcriptional enhancer factor [K09448]
- tead1a (120792663): transcriptional enhancer factor [K09448]
- 120792898: transcriptional enhancer factor [K09448]
- tead3a (120803288): transcriptional enhancer factor [K09448]
- tead3b (120807571): transcriptional enhancer factor [K09448]
- jupb (120788444): junction plakoglobin isoform X1 [K10056]
- 120800165: junction plakoglobin-like [K10056]
- myo1eb (120784526): myosin IEb [K10356]
- myo1g (120786689): unconventional myosin-Ig isoform X1 [K10356]
- myo1ea (120790470): unconventional myosin-Ie [K10356]
- myo1f (120791165): unconventional myosin-If isoform X1 [K10356]
- 120791535: unconventional myosin-Ic-like isoform X1 [K10356]
- myo1d (120794133): unconventional myosin-Id [K10356]
- myo1b (120801386): unconventional myosin-Ib isoform X1 [K10356]
- myo1ca (120802638): unconventional myosin-Ic isoform X1 [K10356]
- myo1ha (120804836): unconventional myosin-Ih [K10356]
- myo1hb (120806106): unconventional myosin-Ih isoform X1 [K10356]
- 120791763: unconventional myosin-VIIa [K10359]
- myo7ab (120802127): unconventional myosin-VIIa isoform X1 [K10359]
- fmn1 (120788979): formin 1 [K10367]
- 120795361: formin 1 [K10367]
- dspa (120798662): desmoplakin isoform X1 [K10381]
- pkp1a (120803494): plakophilin 1 [K10387]
- pkp1b (120806913): plakophilin 1 [K10387]
- pkp2 (120797260): plakophilin 2 [K12642]
- erbin (120806714): erbin [K12796]
- ppp1r1b (120787041): protein phosphatase 1 regulatory subunit 1B [K15494]
- 120794552: protein phosphatase 1 regulatory subunit 1B [K15494]
- 120784186: 14-3-3 protein zeta-like [K16197]
- 120786203: 14-3-3 protein zeta/delta-like [K16197]
- ywhaqb (120795373): tyrosine 3-monooxygenase/tryptophan 5-monooxygenase activation protein, theta polypeptide b [K16197]
- 120804520: 14-3-3 protein beta/alpha-1-like [K16197]
- ywhaba (120807301): 14-3-3 protein beta/alpha-A [K16197]
- ywhag2 (120791919): 14-3-3 protein gamma-B [K16198]
- ywhag1 (120803118): 14-3-3 protein gamma-1 [K16198]
- 120785654: protocadherin beta [K16494]
- 120785181: protocadherin gamma-C5-like [K16497]
- 120785162: protocadherin delta 1 [K16498]
- pcdh11 (120785353): protocadherin delta 1 [K16498]
- pcdh20l (120785764): protocadherin delta 1 [K16498]
- 120789538: protocadherin delta 1 [K16498]
- pcdh7b (120797643): protocadherin delta 1 [K16498]
- pcdh7a (120800587): protocadherin delta 1 [K16498]
- pcdh20 (120801200): protocadherin delta 1 [K16498]
- pcdh1a (120802950): protocadherin delta 1 [K16498]
- pcdh10b (120784910): protocadherin 12/17/18, delta 2 [K16499]
- pcdh19 (120785052): protocadherin 12/17/18, delta 2 [K16499, K28837]
- pcdh12 (120785457): protocadherin 12/17/18, delta 2 [K16499]
- 120785771: protocadherin 12/17/18, delta 2 [K16499]
- si:ch73-233f7.1 (120785776): protocadherin 12/17/18, delta 2 [K16499]
- pcdh17 (120794545): protocadherin 12/17/18, delta 2 [K16499]
- 120799340: protocadherin 12/17/18, delta 2 [K16499]
- pcdh10a (120800330): protocadherin 12/17/18, delta 2 [K16499]
- pcdh18a (120800820): protocadherin 12/17/18, delta 2 [K16499]
- pcdh8.1 (120801656): protocadherin 12/17/18, delta 2 [K16499]
- 120801737: protocadherin 12/17/18, delta 2 [K16499]
- pcdh8.2 (120801818): protocadherin 12/17/18, delta 2 [K16499]
- 120803179: protocadherin 12/17/18, delta 2 [K16499]
- 120794181: protocadherin-15-like isoform X1 [K16500]
- 120796251: protocadherin-15-like isoform X1 [K16500]
- fat2 (120785441): protocadherin Fat 2 [K16506]
- fat3a (120787392): protocadherin Fat 3a isoform X1 [K16506]
- fat1a (120800166): protocadherin Fat 1a isoform X1 [K16506]
- 120802277: protocadherin Fat 3 isoform X1 [K16506]
- dchs1a (120792503): protocadherin-16/23 [K16507]
- dchs2 (120800047): protocadherin-16/23 [K16507]
- dchs1b (120802410): protocadherin-16/23 [K16507]
- 120785677: protocadherin Fat 4 [K16669]
- 120784313: Wilms tumor protein 1-interacting protein-like [K16682]
- nf2b (120802336): merlin [K16684]
- nf2a (120805179): merlin [K16684]
- wwc1 (120802363): protein KIBRA [K16685]
- sav1 (120795684): scaffold protein salvador [K16686]
- yap1 (120791525): transcriptional coactivator YAP1 [K16687]
- 120802621: transcriptional coactivator YAP1 [K16687]
- 120796664: actin-related protein 2-A-like [K17260]
- zgc:101810 (120797169): actin-related protein 2 isoform X1 [K17260]
- actr2a (120800830): actin-related protein 2-A isoform X1 [K17260]
- 120788791: rho-associated protein kinase 2-like isoform X1 [K17388; EC 2.7.11.39]
- rock2a (120795120): rho-associated protein kinase 2 isoform X1 [K17388; EC 2.7.11.39]
- actr3b (120789897): actin-related protein 3B isoform X1 [K18584]
- 120798336: actin-related protein 3 [K18584]
- 120801582: actin-related protein 3-like [K18584]
- shoc2 (120800077): leucine-rich repeat protein SHOC2 [K19613]
- ankrd6b (120788736): ankyrin repeat domain-containing protein 6 [K21435]
- ankrd6a (120795406): ankyrin repeat domain-containing protein 6 [K21435]
- ush1c (120793112): harmonin isoform X1 [K21877]
- ush1ga (120786908): Usher syndrome type-1G protein homolog [K21878]
- 120794863: Usher syndrome type-1G protein homolog [K21878]
- tmc4 (120783852): transmembrane channel-like protein 7 [K21988]
- tmc6a (120786122): transmembrane channel-like protein 6 isoform X1 [K21988]
- 120789619: transmembrane channel-like protein 3 [K21988]
- tmc6b (120800171): transmembrane channel-like protein 6b [K21988]
- tmc8 (120800172): transmembrane channel-like protein 7 isoform X1 [K21988]
- tmc5 (120800876): transmembrane channel-like protein 5 [K21988]
- 120800877: transmembrane channel-like protein 7 [K21988]
- tmc1 (120804965): transmembrane channel-like protein 1 [K21988]
- tmc2b (120805333): transmembrane channel-like protein 2-B isoform X1 [K21988]
- tmc2a (120806403): transmembrane channel-like protein 2-A isoform X1 [K21988]
- cdh26.1 (120803806): cadherin 26 [K22658]
- cdh27 (120807285): cadherin 26 [K22658]
- lima1a (120803722): LIM domain and actin-binding protein 1 [K23026]
- 120807341: LIM domain and actin-binding protein 1 [K23026]
- evlb (120788588): Ena/VASP-like protein [K23487]
- evla (120795313): Ena/VASP-like protein [K23487]
- ctnnd2a (120789690): catenin delta-2 [K23491]
- ctnnd2b (120799013): catenin delta-2 [K23491]
- 120792073: calcium and integrin-binding family member 2-like isoform X1 [K23837]
- cib2 (120793848): calcium and integrin-binding family member 2 [K23837]
- lhfpl5a (120783013): LHFPL tetraspan subfamily member 5 protein [K23893]
- 120791567: LHFPL tetraspan subfamily member 6 protein [K23893]
- 120792885: LHFPL tetraspan subfamily member 3 protein-like [K23893]
- lhfpl3 (120802123): LHFPL tetraspan subfamily member 3 protein [K23893]
- lhfpl4b (120803634): LHFPL tetraspan subfamily member 3 protein [K23893]
- lhfpl5b (120804140): LHFPL tetraspan subfamily member 5b [K23893]
- lhfpl4a (120804183): LHFPL tetraspan subfamily member 4 protein [K23893]
- 120805814: LHFPL tetraspan subfamily member 2a protein-like [K23893]
- lhfpl2a (120806124): LHFPL tetraspan subfamily member 2a protein [K23893]
- tmie (120799397): transmembrane inner ear expressed protein [K23907]
